Glycolysis in Sporomusa ovata

Class: Carbohydrate degradation. Proteins placed by automatic annotation (unreviewed entries).

Sub-pathway: D-glyceraldehyde 3-phosphate and glycerone phosphate from D-glucose
Step 1 of 4: hexokinase (EC 2.7.1.1); glucokinase (EC 2.7.1.2). Genes: SpAn4DRAFT_4320 (A0A0U1L8K1)
  D-glucose + ATP = D-glucose 6-phosphate + ADP + H(+) [RHEA:17825]
  a D-hexose + ATP = a D-hexose 6-phosphate + ADP + H(+) [RHEA:22740]
  D-fructose + ATP = D-fructose 6-phosphate + ADP + H(+) [RHEA:16125]
Step 2 of 4: glucose-6-phosphate isomerase (EC 5.3.1.9). Genes: pgi (SpAn4DRAFT_1442, A0A0U1KUB4)
  alpha-D-glucose 6-phosphate = beta-D-fructose 6-phosphate [RHEA:11816]
Step 3 of 4: diphosphate--fructose-6-phosphate 1-phosphotransferase (EC 2.7.1.90). Genes: pfp (SpAn4DRAFT_4801, A0A0U1KXG9)
  beta-D-fructose 6-phosphate + diphosphate = beta-D-fructose 1,6-bisphosphate + phosphate + H(+) [RHEA:13613]
Step 3 of 4: 6-phosphofructokinase (EC 2.7.1.11). Genes: pfkA (SpAn4DRAFT_3453, A0A0U1KVY0), pfkA (SpAn4DRAFT_4101, A0A0U1L7A7)
  beta-D-fructose 6-phosphate + ATP = beta-D-fructose 1,6-bisphosphate + ADP + H(+) [RHEA:16109]

Sub-pathway: D-glyceraldehyde 3-phosphate from glycerone phosphate
Step 1 of 1: triose-phosphate isomerase (EC 5.3.1.1). Genes: tpiA (SpAn4DRAFT_1338, A0A0U1KTC4)
  D-glyceraldehyde 3-phosphate = dihydroxyacetone phosphate [RHEA:18585]

Sub-pathway: pyruvate from D-glyceraldehyde 3-phosphate
Step 2 of 5: phosphoglycerate kinase (EC 2.7.2.3). Genes: pgk (SpAn4DRAFT_1339, A0A0U1KSG3)
  (2R)-3-phosphoglycerate + ATP = (2R)-3-phospho-glyceroyl phosphate + ADP [RHEA:14801]
Step 3 of 5: phosphoglycerate mutase (2,3-diphosphoglycerate-dependent) (EC 5.4.2.11); phosphoglycerate mutase (2,3-diphosphoglycerate-independent) (EC 5.4.2.12). Genes: gpmI (SpAn4DRAFT_1337, A0A0U1KSG8)
  (2R)-2-phosphoglycerate = (2R)-3-phosphoglycerate [RHEA:15901]
Step 4 of 5: phosphopyruvate hydratase (EC 4.2.1.11). Genes: eno (SpAn4DRAFT_1336, A0A0U1KSJ5)
  (2R)-2-phosphoglycerate = phosphoenolpyruvate + H2O [RHEA:10164]
Step 5 of 5: pyruvate kinase (EC 2.7.1.40). Genes: SpAn4DRAFT_0761 (A0A0U1L4Q9)
  pyruvate + ATP = phosphoenolpyruvate + ADP + H(+) [RHEA:18157]

Not placed at a step:
Other members. Genes: SpAn4DRAFT_0231 (A0A0U1L358)
